L-kynurenine degradation in Pseudogemmobacter humi

Class: Amino-acid degradation. Proteins placed by automatic annotation (unreviewed entries).

Sub-pathway: L-alanine and anthranilate from L-kynurenine
Step 1 of 1: kynureninase (EC 3.7.1.3). Genes: kynU (XINFAN_03312, A0A3P5XBN9)
  3-hydroxy-L-kynurenine + H2O = 3-hydroxyanthranilate + L-alanine + H(+) [RHEA:25143]
  L-kynurenine + H2O = anthranilate + L-alanine + H(+) [RHEA:16813]
